Pathway: Cyanoamino acid metabolism - Hyphobacterium sp. CCMP332
KEGG pathway hyt00460
Organism: Hyphobacterium sp. CCMP332 (Prokaryotes > Bacteria > Alphaproteobacteria > Hyphobacterium)
Genes are placed on KEGG's reference pathway by orthology. The organism may not use every step.
Class: Metabolism > Metabolism of other amino acids

[Reactions]
L-Asparagine => L-Aspartate. L-Asparagine + H2O <=> L-Aspartate + Ammonia (R00485, EC 3.5.1.1). Catalysed by L-asparaginase / beta-aspartyl-peptidase: HXX25_03540, HXX25_11975.
3-Cyano-L-alanine => gamma-Glutamyl-beta-cyanoalanine. 3-Cyano-L-alanine + L-Glutamate <=> gamma-Glutamyl-beta-cyanoalanine + H2O (R03970, EC 2.3.2.2). Catalysed by gamma-glutamyltranspeptidase / glutathione hydrolase: ggt (HXX25_08905).
3-Aminopropiononitrile => gamma-Glutamyl-beta-aminopropiononitrile. 3-Aminopropiononitrile + L-Glutamate <=> gamma-Glutamyl-beta-aminopropiononitrile + H2O (R03971, EC 2.3.2.2). Catalysed by gamma-glutamyltranspeptidase / glutathione hydrolase: ggt.
Dhurrin => (S)-4-Hydroxymandelonitrile. Dhurrin + H2O <=> (S)-4-Hydroxymandelonitrile + beta-D-Glucose (R10035, EC 3.2.1.21). Catalysed by beta-glucosidase: HXX25_10215, HXX25_10255.
Glycine <=> L-Serine. 5,10-Methylenetetrahydrofolate + Glycine + H2O <=> Tetrahydrofolate + L-Serine (R00945, EC 2.1.2.1). Catalysed by glycine hydroxymethyltransferase: HXX25_05170.
Prunasin => Mandelonitrile. Prunasin + H2O <=> Mandelonitrile + D-Glucose (R02558, EC 3.2.1.21). Catalysed by beta-glucosidase: HXX25_10215, HXX25_10255.
Amygdalin => Prunasin. Prunasin + D-Glucose <=> Amygdalin + H2O (R02985, EC 3.2.1.21). Catalysed by beta-glucosidase: HXX25_10215, HXX25_10255.
Lotaustralin => (2R)-2-Hydroxy-2-methylbutanenitrile. Lotaustralin + H2O <=> (2R)-2-Hydroxy-2-methylbutanenitrile + beta-D-Glucose (R10039, EC 3.2.1.21). Catalysed by beta-glucosidase: HXX25_10215, HXX25_10255.
Linamarin => Acetone cyanohydrin. Linamarin + H2O <=> Acetone cyanohydrin + beta-D-Glucose (R10040, EC 3.2.1.21). Catalysed by beta-glucosidase: HXX25_10215, HXX25_10255.
